Pathway: O-Antigen nucleotide sugar biosynthesis - Zalophus californianus (California sea lion)
KEGG pathway zca00541
Organism: Zalophus californianus (California sea lion) (Eukaryotes > Animals > Mammals > Carnivora)
Projected from a reference pathway through KEGG orthologs, so not all of it need apply to this organism.
Class: Metabolism > Glycan biosynthesis and metabolism

[CMP-Neu5Ac/Neu5Gc biosynthesis, animals, UDP-GlcNAc => CMP-Neu5Ac => CMP-Neu5Gc (module M00955, complete in this genome)]
1) UDP-N-acetyl-alpha-D-glucosamine => N-Acetyl-D-mannosamine. UDP-N-acetyl-alpha-D-glucosamine + H2O <=> N-Acetyl-D-mannosamine + UDP (R00414, EC 3.2.1.183). Catalysed by bifunctional UDP-N-acetylglucosamine 2-epimerase / N-acetylmannosamine kinase: GNE (113934382).
2) N-Acetyl-D-mannosamine => N-Acetyl-D-mannosamine 6-phosphate. ATP + N-Acetyl-D-mannosamine <=> ADP + N-Acetyl-D-mannosamine 6-phosphate (R02705, EC 2.7.1.60). Catalysed by bifunctional UDP-N-acetylglucosamine 2-epimerase / N-acetylmannosamine kinase: GNE.
3) N-Acetyl-D-mannosamine 6-phosphate <=> N-Acetylneuraminate 9-phosphate. N-Acetylneuraminate 9-phosphate + Orthophosphate <=> N-Acetyl-D-mannosamine 6-phosphate + Phosphoenolpyruvate + H2O (R04435, EC 2.5.1.56, 2.5.1.57). Catalysed by sialic acid synthase: NANS (113934273).
4) N-Acetylneuraminate 9-phosphate => N-Acetylneuraminate. N-Acetylneuraminate 9-phosphate + H2O <=> N-Acetylneuraminate + Orthophosphate (R01805, EC 3.1.3.29). Catalysed by N-acylneuraminate-9-phosphatase: NANP (113937546).
5) N-Acetylneuraminate <=> CMP-N-acetylneuraminate. CTP + N-Acetylneuraminate <=> Diphosphate + CMP-N-acetylneuraminate (R01117, EC 2.7.7.43). Catalysed by N-acylneuraminate/3-deoxy-D-glycero-D-galacto-nononate cytidylyltransferase: CMAS (113922763).
6) CMP-N-acetylneuraminate => CMP-N-glycoloylneuraminate. Reaction R01115. No gene is listed for this step.

[GDP-L-Fuc biosynthesis, GDP-Man => GDP-L-Fuc (module M01016, complete in this genome)]
1) GDP-mannose => GDP-4-dehydro-6-deoxy-D-mannose. GDP-mannose <=> GDP-4-dehydro-6-deoxy-D-mannose + H2O (R00888, EC 4.2.1.47). Catalysed by GDPmannose 4,6-dehydratase: GMDS (113927650).
2) GDP-4-dehydro-6-deoxy-D-mannose => GDP-L-fucose. GDP-L-fucose + NADP+ <=> GDP-4-dehydro-6-deoxy-D-mannose + NADPH + H+ (R05692, EC 1.1.1.271). Catalysed by GDP-L-fucose synthase: GFUS (113929334).

[Further reactions]
- UDP-glucose => UDP-glucuronate. UDP-glucose + H2O + 2 NAD+ <=> UDP-glucuronate + 2 NADH + 2 H+ (R00286, EC 1.1.1.22). Catalysed by UDPglucose 6-dehydrogenase: UGDH (113925260).
- dTDP-glucose => dTDP-4-oxo-6-deoxy-D-glucose. dTDP-glucose <=> dTDP-4-oxo-6-deoxy-D-glucose + H2O (R06513, EC 4.2.1.46). Catalysed by dTDP-glucose 4,6-dehydratase: TGDS (113919822).
- D-Mannose 6-phosphate => 3-Deoxy-D-glycero-D-galacto-non-2-ulopyranosonate 9-phosphate. Phosphoenolpyruvate + D-Mannose 6-phosphate + H2O <=> 3-Deoxy-D-glycero-D-galacto-non-2-ulopyranosonate 9-phosphate + Orthophosphate (R11439, EC 2.5.1.132). Catalysed by sialic acid synthase: NANS.
- 3-Deoxy-D-glycero-D-galacto-non-2-ulopyranosonate => CMP-3-deoxy-D-glycero-D-galacto-non-2-ulopyranosonate. CTP + 3-Deoxy-D-glycero-D-galacto-non-2-ulopyranosonate <=> Diphosphate + CMP-3-deoxy-D-glycero-D-galacto-non-2-ulopyranosonate (R11441, EC 2.7.7.92). Catalysed by N-acylneuraminate/3-deoxy-D-glycero-D-galacto-nononate cytidylyltransferase: CMAS.
- D-Mannose 1-phosphate <=> GDP-mannose. GTP + D-Mannose 1-phosphate <=> Diphosphate + GDP-mannose (R00885, EC 2.7.7.13). Catalysed by mannose-1-phosphate guanylyltransferase: GMPPB (113916816), GMPPA (113920794).
- N-Glycoloyl-neuraminate <=> CMP-N-glycoloylneuraminate. CTP + N-Glycoloyl-neuraminate <=> Diphosphate + CMP-N-glycoloylneuraminate (R04215, EC 2.7.7.43). Catalysed by N-acylneuraminate/3-deoxy-D-glycero-D-galacto-nononate cytidylyltransferase: CMAS.
- Ferricytochrome b5 => Ferrocytochrome b5. NADH + 2 Ferricytochrome b5 <=> NAD+ + 2 Ferrocytochrome b5 + H+ (R00100, EC 1.6.2.2). Catalysed by cytochrome-b5 reductase: 113914124, 113922645, 113927299, CYB5R5 (113927636), 113933659.
- N-Acetylneuraminate => N-Acetyl-D-mannosamine. N-Acetylneuraminate <=> N-Acetyl-D-mannosamine + Pyruvate (R01811, EC 4.1.3.3). Catalysed by N-acetylneuraminate lyase: NPL (113933063).
- D-Glucose 1-phosphate <=> UDP-glucose. UTP + D-Glucose 1-phosphate <=> Diphosphate + UDP-glucose (R00289, EC 2.7.7.9). Catalysed by UTP--glucose-1-phosphate uridylyltransferase: UGP2 (113937825).
- N-Acetyl-alpha-D-glucosamine 1-phosphate => UDP-N-acetyl-alpha-D-glucosamine. UTP + N-Acetyl-alpha-D-glucosamine 1-phosphate <=> Diphosphate + UDP-N-acetyl-alpha-D-glucosamine (R00416, EC 2.7.7.23). Catalysed by UDP-N-acetylglucosamine/UDP-N-acetylgalactosamine diphosphorylase: UAP1 (113932522), UAP1L1 (113934595).

[Modules complete in this genome]
- CMP-Neu5Ac/Neu5Gc biosynthesis, animals, UDP-GlcNAc => CMP-Neu5Ac => CMP-Neu5Gc (M00955)
- GDP-L-Fuc biosynthesis, GDP-Man => GDP-L-Fuc (M01016)
